Citrate cycle (TCA cycle) in Oleispira sp.
Subsystem of Oleispira_sp__MAG_03__testmultiplegenomes_RAST_fbamodel_SEED_model (TheMEMOLab/SalmonMicrobialGenomeAtlas_SMGA), a genome-scale metabolic model of Oleispira sp.. It holds 10 reactions and 10 genes.
The model file names no subsystems; reactions are grouped by the subsystem or pathway that their identifiers have in BiGG, VMH, KEGG or MetaCyc, so a group may be only a fragment of its pathway.

reaction | equation | compartment | EC | gene rule | PMID
Succinate:CoA ligase (ADP-forming) | ATP + CoA + Succinate <=> ADP + Phosphate + Succinyl-CoA | cytosol_0 | 6.2.1.5 | Oleispira_sp._MAG_03__testmultiplegenomes.RAST.CDS.3212 and Oleispira_sp._MAG_03__testmultiplegenomes.RAST.CDS.3211 | -
succinyl-CoA:enzyme N6-(dihydrolipoyl)lysine S-succinyltransferase | Succinyl-CoA + Dihydrolipoamide <=> CoA + S-Succinyldihydrolipoamide | cytosol_0 | 2.3.1.61 | Oleispira_sp._MAG_03__testmultiplegenomes.RAST.CDS.3214 | -
3-Carboxy-1-hydroxypropyl-ThPP:lipoamde | Lipoamide + 3-Carboxy-1-hydroxypropyl-ThPP <=> TPP + S-Succinyldihydrolipoamide | cytosol_0 | 1.2.4.2 | Oleispira_sp._MAG_03__testmultiplegenomes.RAST.CDS.855 | -
2-Oxoglutarate:Thiamin diphosphate 2-oxidoreductase(decarboxylating | 2-Oxoglutarate + TPP + H+ => CO2 + 3-Carboxy-1-hydroxypropyl-ThPP | cytosol_0 | 1.2.4.2 | Oleispira_sp._MAG_03__testmultiplegenomes.RAST.CDS.855 | -
S malate hydro lyase fumarate forming | L-Malate <=> H2O + Fumarate | cytosol_0 | 4.2.1.2 | Oleispira_sp._MAG_03__testmultiplegenomes.RAST.CDS.496 | -
Isocitrate:NADP+ oxidoreductase (decarboxylating) | NADP + Isocitrate <=> NADPH + H+ + Oxalosuccinate | cytosol_0 | 1.1.1.42 | Oleispira_sp._MAG_03__testmultiplegenomes.RAST.CDS.150 | -
oxalosuccinate carboxy lyase 2 oxoglutarate forming | H+ + Oxalosuccinate => CO2 + 2-Oxoglutarate | cytosol_0 | 1.1.1.42, 4.1.1.- | Oleispira_sp._MAG_03__testmultiplegenomes.RAST.CDS.150 | -
isocitrate hydro lyase cis aconitate forming | Isocitrate <=> H2O + cis-Aconitate | cytosol_0 | 4.2.1.3 | Oleispira_sp._MAG_03__testmultiplegenomes.RAST.CDS.2066 or Oleispira_sp._MAG_03__testmultiplegenomes.RAST.CDS.1066 | -
citrate hydro lyase cis aconitate forming | Citrate <=> H2O + cis-Aconitate | cytosol_0 | 4.2.1.3, 4.2.1.4 | Oleispira_sp._MAG_03__testmultiplegenomes.RAST.CDS.2066 or Oleispira_sp._MAG_03__testmultiplegenomes.RAST.CDS.1066 | -
acetyl CoA oxaloacetate C acetyltransferase thioester hydrolysing | H2O + Acetyl-CoA + Oxaloacetate => CoA + H+ + Citrate | cytosol_0 | 2.3.3.1, 2.3.3.16, 2.3.3.3 | Oleispira_sp._MAG_03__testmultiplegenomes.RAST.CDS.251 or Oleispira_sp._MAG_03__testmultiplegenomes.RAST.CDS.850 | -